A KEGG organism pathway
Organism: Paenibacillus polymyxa CR1 (Prokaryotes > Bacteria > Bacilli > Paenibacillus)
Projected from a reference pathway through KEGG orthologs, so not all of it need apply to this organism.

Reaction sequence 1
1. L-Glutamate => L-Glutamyl-tRNA(Glu). tRNA(Glu) + L-Glutamate + ATP <=> L-Glutamyl-tRNA(Glu) + Diphosphate + AMP (R05578, EC 6.1.1.17). Catalysed by glutamyl-tRNA synthetase: X809_10900.
2. L-Glutamyl-tRNA(Glu) => (S)-4-Amino-5-oxopentanoate. L-Glutamyl-tRNA(Glu) + NADPH + H+ <=> (S)-4-Amino-5-oxopentanoate + tRNA(Glu) + NADP+ (R04109, EC 1.2.1.70). Catalysed by glutamyl-tRNA reductase: X809_35535.
3. (S)-4-Amino-5-oxopentanoate => 5-Aminolevulinate. 5-Aminolevulinate <=> (S)-4-Amino-5-oxopentanoate (R02272, EC 5.4.3.8). Catalysed by glutamate-1-semialdehyde 2,1-aminomutase: X809_03615, X809_35515.
4. 5-Aminolevulinate => Porphobilinogen. 2 5-Aminolevulinate <=> Porphobilinogen + 2 H2O (R00036, EC 4.2.1.24). Catalysed by porphobilinogen synthase: X809_35520.
5. Porphobilinogen => Hydroxymethylbilane. 4 Porphobilinogen + H2O <=> Hydroxymethylbilane + 4 Ammonia (R00084, EC 2.5.1.61). Catalysed by hydroxymethylbilane synthase: X809_20540.
6. Hydroxymethylbilane => Uroporphyrinogen III. Hydroxymethylbilane <=> Uroporphyrinogen III + H2O (R03165, EC 4.2.1.75). Catalysed by uroporphyrinogen-III synthase: X809_40265; uroporphyrinogen III methyltransferase / synthase: X809_20535.
7. Uroporphyrinogen III => Coproporphyrinogen III. Uroporphyrinogen III <=> Coproporphyrinogen III + 4 CO2 (R03197, EC 4.1.1.37). Catalysed by uroporphyrinogen decarboxylase: X809_09115.
8. Coproporphyrinogen III => Protoporphyrinogen IX. Coproporphyrinogen III + 2 S-Adenosyl-L-methionine <=> Protoporphyrinogen IX + 2 CO2 + 2 L-Methionine + 2 5'-Deoxyadenosine (R06895, EC 1.3.98.3). Catalysed by oxygen-independent coproporphyrinogen III oxidase: X809_30400.
9. Protoporphyrinogen IX => Protoporphyrin. Protoporphyrinogen IX + 3 Oxygen <=> Protoporphyrin + 3 Hydrogen peroxide (R03222, EC 1.3.3.4). Catalysed by protoporphyrinogen/coproporphyrinogen III oxidase: X809_09125, X809_34110.
10. Protoporphyrin => Heme. Protoporphyrin + Fe2+ <=> Heme + 2 H+ (R00310, EC 4.98.1.1). Catalysed by protoporphyrin/coproporphyrin ferrochelatase: X809_09120.

Reaction sequence 2
1. Cob(II)yrinate a,c diamide => Adenosyl cobyrinate a,c diamide. 2 ATP + 2 Cob(II)yrinate a,c diamide + [Reduced NADPH---hemoprotein reductase] <=> 2 Triphosphate + 2 Adenosyl cobyrinate a,c diamide + [Oxidized NADPH---hemoprotein reductase] (R12184, EC 2.5.1.17). Catalysed by cob(I)alamin adenosyltransferase: X809_07870.
2. Adenosyl cobyrinate a,c diamide => Adenosyl cobyrinate hexaamide. Adenosyl cobyrinate a,c diamide + 4 L-Glutamine + 4 ATP + 4 H2O <=> Adenosyl cobyrinate hexaamide + 4 L-Glutamate + 4 Orthophosphate + 4 ADP (R05225, EC 6.3.5.10). Catalysed by adenosylcobyric acid synthase: X809_07120.
3. Adenosyl cobyrinate hexaamide => Adenosyl cobinamide. ATP + Adenosyl cobyrinate hexaamide + (R)-1-Aminopropan-2-ol <=> ADP + Orthophosphate + Adenosyl cobinamide (R07302, EC 6.3.1.10). Catalysed by adenosylcobinamide-phosphate synthase: X809_07080.
4. Adenosyl cobinamide => Adenosyl cobinamide phosphate. Adenosyl cobinamide + ATP <=> Adenosyl cobinamide phosphate + ADP (R05221, EC 2.7.1.156). Catalysed by adenosylcobinamide kinase / adenosylcobinamide-phosphate guanylyltransferase: X809_07110. Alternatively: Adenosyl cobinamide + GTP <=> Adenosyl cobinamide phosphate + GDP (R06558, EC 2.7.1.156). Catalysed by adenosylcobinamide kinase / adenosylcobinamide-phosphate guanylyltransferase: X809_07110.
* Alternative to steps 3-4: Adenosyl cobyrinate hexaamide => Adenosyl cobinamide phosphate. Adenosyl cobyrinate hexaamide + D-1-Aminopropan-2-ol O-phosphate + ATP <=> Adenosyl cobinamide phosphate + ADP + Orthophosphate (R06529, EC 6.3.1.10). Catalysed by adenosylcobinamide-phosphate synthase: X809_07080.
5. Adenosyl cobinamide phosphate => Adenosine-GDP-cobinamide. Adenosyl cobinamide phosphate + GTP <=> Adenosine-GDP-cobinamide + Diphosphate (R05222, EC 2.7.7.62). Catalysed by adenosylcobinamide kinase / adenosylcobinamide-phosphate guanylyltransferase: X809_07110.
6. New starting compound: Dimethylbenzimidazole => N1-(5-Phospho-alpha-D-ribosyl)-5,6-dimethylbenzimidazole. Nicotinate D-ribonucleotide + Dimethylbenzimidazole <=> Nicotinate + N1-(5-Phospho-alpha-D-ribosyl)-5,6-dimethylbenzimidazole + H+ (R04148, EC 2.4.2.21). Catalysed by nicotinate-nucleotide--dimethylbenzimidazole phosphoribosyltransferase: X809_07105.
7. N1-(5-Phospho-alpha-D-ribosyl)-5,6-dimethylbenzimidazole => alpha-Ribazole. N1-(5-Phospho-alpha-D-ribosyl)-5,6-dimethylbenzimidazole + H2O <=> alpha-Ribazole + Orthophosphate (R04594, EC 3.1.3.73). Catalysed by alpha-ribazole phosphatase: X809_07085.
8. Adenosine-GDP-cobinamide + alpha-Ribazole => Cobamide coenzyme. Cobamide coenzyme + GMP <=> Adenosine-GDP-cobinamide + alpha-Ribazole (R05223, EC 2.7.8.26). Catalysed by adenosylcobinamide-GDP ribazoletransferase: X809_07115.

Reaction sequence 3
1. L-Glutamyl-tRNA(Glu) => (S)-4-Amino-5-oxopentanoate. Reaction R04109 (X809_35535), as in step 2 of reaction sequence 1.
2. (S)-4-Amino-5-oxopentanoate => 5-Aminolevulinate. Reaction R02272 (X809_03615, X809_35515), as in step 3 of reaction sequence 1.
3. 5-Aminolevulinate => Porphobilinogen. Reaction R00036 (X809_35520), as in step 4 of reaction sequence 1.
4. Porphobilinogen => Hydroxymethylbilane. Reaction R00084 (X809_20540), as in step 5 of reaction sequence 1.
5. Hydroxymethylbilane => Uroporphyrinogen III. Reaction R03165 (X809_40265, X809_20535), as in step 6 of reaction sequence 1.
6. Uroporphyrinogen III => Coproporphyrinogen III. Reaction R03197 (X809_09115), as in step 7 of reaction sequence 1.
7. Coproporphyrinogen III => Coproporphyrin III. Coproporphyrinogen III + 3 Oxygen <=> Coproporphyrin III + 3 Hydrogen peroxide (R04178, EC 1.3.3.15). Catalysed by protoporphyrinogen/coproporphyrinogen III oxidase: X809_09125, X809_34110.
8. Coproporphyrin III => Fe-coproporphyrin III. Fe-coproporphyrin III + 2 H+ <=> Coproporphyrin III + Fe2+ (R11329, EC 4.99.1.9). Catalysed by protoporphyrin/coproporphyrin ferrochelatase: X809_09120.
9. Fe-coproporphyrin III => Heme. Fe-coproporphyrin III + 2 Hydrogen peroxide <=> Heme + 2 CO2 + 4 H2O (R11522, EC 1.3.98.5). Catalysed by hydrogen peroxide-dependent heme synthase: X809_36505.

Reaction sequence 4
1. Uroporphyrinogen III => Precorrin 2. 2 S-Adenosyl-L-methionine + Uroporphyrinogen III <=> 2 S-Adenosyl-L-homocysteine + Precorrin 2 (R03194, EC 2.1.1.107). Catalysed by uroporphyrinogen III methyltransferase / synthase: X809_20535.
2. Precorrin 2 => Sirohydrochlorin. Precorrin 2 + NAD+ <=> Sirohydrochlorin + NADH + H+ (R03947, EC 1.3.1.76). Catalysed by precorrin-2 dehydrogenase: X809_35525.
3. Sirohydrochlorin => Cobalt-sirohydrochlorin. Sirohydrochlorin + Cobalt ion <=> Cobalt-sirohydrochlorin + 2 H+ (R05807, EC 4.99.1.3). Catalysed by sirohydrochlorin cobaltochelatase: X809_40245.
4. Cobalt-sirohydrochlorin => Cobalt-factor III. Cobalt-sirohydrochlorin + S-Adenosyl-L-methionine <=> Cobalt-factor III + S-Adenosyl-L-homocysteine (R05808, EC 2.1.1.151). Catalysed by precorrin-2/cobalt-factor-2 C20-methyltransferase: X809_40220.
5. Cobalt-factor III => Cobalt-precorrin 4. S-Adenosyl-L-methionine + Cobalt-factor III + Reduced acceptor <=> S-Adenosyl-L-homocysteine + Cobalt-precorrin 4 + Acceptor (R11580, EC 2.1.1.272). Catalysed by cobalt-factor III methyltransferase: X809_40250.
6. Cobalt-precorrin 4 => Cobalt-precorrin 5A. Cobalt-precorrin 4 + S-Adenosyl-L-methionine <=> Cobalt-precorrin 5A + S-Adenosyl-L-homocysteine (R05810, EC 2.1.1.271). Catalysed by precorrin-4/cobalt-precorrin-4 C11-methyltransferase: X809_40215.
7. Cobalt-precorrin 5A => Cobalt-precorrin 5B. Cobalt-precorrin 5A + H2O <=> Cobalt-precorrin 5B + Acetaldehyde (R07772, EC 3.7.1.12). Catalysed by cobalt-precorrin 5A hydrolase: X809_40210.
8. Cobalt-precorrin 5B => Cobalt-precorrin 6. Cobalt-precorrin 5B + S-Adenosyl-L-methionine <=> Cobalt-precorrin 6 + S-Adenosyl-L-homocysteine (R07773, EC 2.1.1.195). Catalysed by cobalt-precorrin-5B (C1)-methyltransferase: X809_40230.
9. Cobalt-precorrin 6 => Cobalt-dihydro-precorrin 6. Cobalt-precorrin 6 + NADH + H+ <=> Cobalt-dihydro-precorrin 6 + NAD+ (R05812, EC 1.3.1.106). Catalysed by precorrin-6A/cobalt-precorrin-6A reductase: X809_40240.
10. Cobalt-dihydro-precorrin 6 => Cobalt-precorrin 7. Cobalt-dihydro-precorrin 6 + S-Adenosyl-L-methionine <=> Cobalt-precorrin 7 + S-Adenosyl-L-homocysteine + CO2 (R07774, EC 2.1.1.196). Catalysed by precorrin-6B C5,15-methyltransferase / cobalt-precorrin-6B C5,C15-methyltransferase: X809_40225.
11. Cobalt-precorrin 7 => Cobalt-precorrin 8. Cobalt-precorrin 7 + S-Adenosyl-L-methionine <=> Cobalt-precorrin 8 + S-Adenosyl-L-homocysteine (R07775, EC 2.1.1.289). Catalysed by precorrin-6B C5,15-methyltransferase / cobalt-precorrin-6B C5,C15-methyltransferase: X809_40225.
12. Cobalt-precorrin 8 <=> Cobyrinate (R05814, EC 5.4.99.60). Catalysed by precorrin-8X/cobalt-precorrin-8 methylmutase: X809_40235.
13. Cobyrinate => Cob(II)yrinate a,c diamide. Cobyrinate + 2 L-Glutamine + 2 ATP + 2 H2O <=> Cob(II)yrinate a,c diamide + 2 L-Glutamate + 2 ADP + 2 Orthophosphate (R05815, EC 6.3.5.11). Catalysed by cobyrinic acid a,c-diamide synthase: X809_40205.

Reaction sequence 5 (genes listed for only part of it)
1. Uroporphyrinogen III => Precorrin 2. Reaction R03194 (X809_20535), as in step 1 of reaction sequence 4.
2. Precorrin 2 => Precorrin 3A. S-Adenosyl-L-methionine + Precorrin 2 <=> S-Adenosyl-L-homocysteine + Precorrin 3A + H+ (R03948, EC 2.1.1.130). Catalysed by precorrin-2/cobalt-factor-2 C20-methyltransferase: X809_40220.
3. Precorrin 3A => Precorrin 3B. Reaction R05217. No gene is listed for this step.
4. Precorrin 3B => Precorrin 4. Reaction R05180. No gene is listed for this step.
5. Precorrin 4 => Precorrin 5. S-Adenosyl-L-methionine + Precorrin 4 <=> S-Adenosyl-L-homocysteine + Precorrin 5 (R05181, EC 2.1.1.133). Catalysed by precorrin-4/cobalt-precorrin-4 C11-methyltransferase: X809_40215.
6. Precorrin 5 => Precorrin 6X. Reaction R05219. No gene is listed for this step.
7. Precorrin 6X => Precorrin 6Y. Precorrin 6Y + NADP+ <=> Precorrin 6X + NADPH + H+ (R05150, EC 1.3.1.54). Catalysed by precorrin-6A/cobalt-precorrin-6A reductase: X809_40240.
8. Precorrin 6Y => Precorrin 8X. 2 S-Adenosyl-L-methionine + Precorrin 6Y <=> 2 S-Adenosyl-L-homocysteine + Precorrin 8X + CO2 (R05149, EC 2.1.1.132). Catalysed by precorrin-6B C5,15-methyltransferase / cobalt-precorrin-6B C5,C15-methyltransferase: X809_40225.
9. Precorrin 8X <=> Hydrogenobyrinate (R05177, EC 5.4.99.61). Catalysed by precorrin-8X/cobalt-precorrin-8 methylmutase: X809_40235.
10. Hydrogenobyrinate => Hydrogenobyrinate a,c diamide. Hydrogenobyrinate + 2 L-Glutamine + 2 ATP + 2 H2O <=> Hydrogenobyrinate a,c diamide + 2 Orthophosphate + 2 L-Glutamate + 2 ADP (R05224, EC 6.3.5.9). Catalysed by cobyrinic acid a,c-diamide synthase: X809_40205.
11. Hydrogenobyrinate a,c diamide => Cob(II)yrinate a,c diamide. Reaction R05227. No gene is listed for this step.

Further reactions
* Fe-coproporphyrin III => Heme. Fe-coproporphyrin III + 2 S-Adenosyl-L-methionine <=> Heme + 2 CO2 + 2 5'-Deoxyadenosine + 2 L-Methionine (R12002, EC 1.3.98.6). Catalysed by AdoMet-dependent heme synthase: X809_34115.
* Cob(I)yrinate a,c diamide => Adenosyl cobyrinate a,c diamide. Cob(I)yrinate a,c diamide + ATP <=> Adenosyl cobyrinate a,c diamide + Triphosphate (R05220, EC 2.5.1.17). Catalysed by cob(I)alamin adenosyltransferase: X809_07870.
* Uroporphyrinogen I => Coproporphyrinogen I. Uroporphyrinogen I <=> Coproporphyrinogen I + 4 CO2 (R04972, EC 4.1.1.37). Catalysed by uroporphyrinogen decarboxylase: X809_09115.
* Heme => Heme O. Heme + H2O + trans,trans-Farnesyl diphosphate <=> Heme O + Diphosphate (R07411, EC 2.5.1.141). Catalysed by heme o synthase: X809_36740.
* Heme O => Heme A. Heme O + H2O + 2 Acceptor <=> Heme A + 2 Reduced acceptor (R07412, EC 1.17.99.9). Catalysed by heme a synthase: X809_36685.
* Heme => 5-Oxo-delta-bilirubin + Fe2+. Heme + 5 Reduced acceptor + 4 Oxygen <=> 5-Oxo-delta-bilirubin + Fe2+ + Formaldehyde + 5 Acceptor + 4 H2O (R10468, EC 1.14.99.48). Catalysed by heme oxygenase (staphylobilin-producing): X809_37370.
* Cob(I)alamin => Cobamide coenzyme. ATP + Cob(I)alamin <=> Triphosphate + Cobamide coenzyme (R01492, EC 2.5.1.17). Catalysed by cob(I)alamin adenosyltransferase: X809_07870.
* L-Threonine O-3-phosphate => D-1-Aminopropan-2-ol O-phosphate. L-Threonine O-3-phosphate <=> D-1-Aminopropan-2-ol O-phosphate + CO2 (R06530, EC 4.1.1.81). Catalysed by threonine-phosphate decarboxylase: X809_07075.
* Cobinamide => Adenosyl cobinamide. ATP + Cobinamide <=> Triphosphate + Adenosyl cobinamide (R07268, EC 2.5.1.17). Catalysed by cob(I)alamin adenosyltransferase: X809_07870.

Compounds on the reference map, across all species
L-Glutamate; Heme; Glycine; L-Threonine; Cobamide coenzyme; 5-Aminolevulinate; Bilirubin; Biliverdin; Cytochrome c; Cob(II)alamin; Siroheme; Cob(I)alamin; Porphobilinogen; Aquacob(III)alamin; Hydroxymethylbilane; Uroporphyrinogen III; Protoporphyrinogen IX; Hemoglobin; Chlorophyllide; Protoporphyrin; Precorrin 2; Uroporphyrin III; 4,5-Dioxopentanoate; Cyanocobalamin; Protochlorophyllide; L-Glutamyl-tRNA(Glu); Transferrin[Fe(II)]2; Dimethylbenzimidazole; Transferrin[Fe(III)]2; (R)-1-Aminopropan-2-ol; Coproporphyrinogen III; Aminoimidazole ribotide; Magnesium protoporphyrin; (S)-4-Amino-5-oxopentanoate; D-1-Aminopropan-2-ol O-phosphate; Magnesium protoporphyrin monomethyl ester; N1-(5-Phospho-alpha-D-ribosyl)-5,6-dimethylbenzimidazole; Chlorophyll a; Chlorophyll b; Uroporphyrinogen I; Uroporphyrin I; Coproporphyrinogen I; Coproporphyrin I; Coproporphyrin III; Precorrin 3A; Cobyrinate; Cobinamide; alpha-Ribazole; Coenzyme F430; Sirohydrochlorin; Apoferritin; Apotransferrin; Oxyhemoglobin; Myoglobin; Cytochrome a; Catalase; Peroxidase; (3Z)-Phycocyanobilin; Bilirubin beta-diglucuronide; L-Urobilinogen; I-Urobilinogen; D-Urobilinogen; L-Urobilin; Urobilin; D-Urobilin; Pheophytin a; Bacteriopheophytin; (3Z)-Phycoerythrobilin; (3Z)-Phytochromobilin; Precorrin 6Y; Precorrin 6X; Hydrogenobyrinate; Precorrin 3B; Precorrin 4; Precorrin 8X; Precorrin 5; Hydrogenobyrinate a,c diamide; Cob(II)yrinate a,c diamide; Cob(I)yrinate a,c diamide; Adenosyl cobyrinate a,c diamide; Adenosyl cobyrinate hexaamide; Adenosyl cobinamide; Adenosyl cobinamide phosphate; Adenosine-GDP-cobinamide; Bacteriochlorophyll a; Bacteriochlorophyll b; Cobalt-sirohydrochlorin; Cobalt-precorrin 4; Cobalt-precorrin 6; Cobalt-dihydro-precorrin 6; Cobalt-precorrin 8; 15,16-Dihydrobiliverdin; 13(1)-Hydroxy-magnesium-protoporphyrin IX 13-monomethyl ester; 13(1)-Oxo-magnesium-protoporphyrin IX 13-monomethyl ester; Divinylprotochlorophyllide; Divinyl chlorophyllide a; Divinylchlorophyll a; Zn-Bacteriochlorophyll a; L-Threonine O-3-phosphate; Fe2+; Fe3+; Heme A; Heme O; Cobalt-precorrin 5A; Cobalt-precorrin 5B; Cobalt-precorrin 7; 7(1)-Hydroxychlorophyllide a; Chlorophyllide b; Cobalt-factor III; Pheophorbide a; Red chlorophyll catabolite; Pyropheophorbide a; Primary fluorescent chlorophyll catabolite; 7(1)-Hydroxychlorophyll a; 3-Vinylbacteriochlorophyllide a; 3-Hydroxyethylbacteriochlorophyllide a; 3-Hydroxyethylchlorophyllide a; Bacteriochlorophyllide a; Bacteriochlorophyllide b; 8-Ethyl-12-methyl-3-vinylbacteriochlorophyllide d; Bacteriochlorophyllide d; Bacteriochlorophyllide c; Bacteriochlorophyll d; Bacteriochlorophyll c; Ferritin; 5-Oxo-delta-bilirubin; Geranylgeranyl bacteriochlorophyllide a; Fe-coproporphyrin III; 8,12-Diethyl-3-vinylbacteriochlorophyllide d; 12-Ethyl-8-propyl-3-vinylbacteriochlorophyllide d; 12-Ethyl-8-isobutyl-3-vinylbacteriochlorophyllide d; 8-Ethyl-12-methylbacteriochlorophyllide d; 8,12-Diethylbacteriochlorophyllide d; 12-Ethyl-8-propylbacteriochlorophyllide d; 12-Ethyl-8-isobutylbacteriochlorophyllide d; Geranylgeranyl bacteriochlorophyllide b; Nickel-sirohydrochlorin; Nickel-sirohydrochlorin a,c-diamide; 15,17(3)-Seco-F430-17(3)-acid; Bacteriochlorophyllide e; Biliverdin-IX-delta; Biliverdin-IX-beta; 5-Hydroxybenzimidazole; 12,18-Didecarboxysiroheme; Dihydro-heme d1; Heme d1; 5-Methoxybenzimidazole; 5-Methoxy-6-methylbenzimidazole

Name of this pathway: Porphyrin metabolism - Paenibacillus polymyxa CR1
KEGG pathway ppol00860
Class: Metabolism > Metabolism of cofactors and vitamins

Porphyrins are a group of chemical compounds with the backbone ring structure consisting of four linked pyrrole units. Metal complexes of porphyrins, as well as those of corrinoids with the one-carbon shorter ring structure, play important biological roles. They include iron-containing heme, magnesium-containing chlorophyll, nickel-containing coenzyme F430 and cobalt-containing cobamide (such as vitamin B12 coenzyme) as shown in this map.

Modules complete in this genome
* Heme biosynthesis, plants and bacteria, glutamate => heme (M00121)
* Cobalamin biosynthesis, cobyrinate a,c-diamide => cobalamin (M00122)
* Heme biosynthesis, bacteria, glutamyl-tRNA => coproporphyrin III => heme (M00926)

Related pathways
* Purine metabolism; Alanine, aspartate and glutamate metabolism; Glycine, serine and threonine metabolism; Riboflavin metabolism
